# Malaria - Ovis canadensis (bighorn sheep)
KEGG pathway ocan05144
Organism: Ovis canadensis (bighorn sheep) (Eukaryotes > Animals > Mammals > Artiodactyla)
Projected from a reference pathway through KEGG orthologs, so not all of it need apply to this organism.
Only part of this genome's gene assignments is listed here.
Class: Human Diseases > Infectious disease: parasitic

[Interactions and regulation (reference wiring, genes placed by orthology)]
- TLR9 activates MYD88.
- TLR2 activates MYD88.
- HGF activates MET.
- ITGAL/ITGB2 binds 138440178 [ICAM1].

[Genes]
- TNF (138425411): tumor necrosis factor superfamily, member 2 [K03156]
- CD40 (138417215): tumor necrosis factor receptor superfamily member 5 [K03160]
- IL1B (138435556): interleukin 1 beta [K04519]
- LRP1 (138437497): low-density lipoprotein receptor-related protein 1 (alpha-2-macroglobulin receptor) [K04550]
- IFNG (138438234): interferon gamma [K04687]
- MYD88 (138424486): myeloid differentiation primary response protein MyD88 [K04729]
- MET (138439316): proto-oncogene tyrosine-protein kinase Met [K05099; EC 2.7.10.1]
- IL6 (138439207): interleukin 6 [K05405]
- IL12A (138435561): interleukin 12A [K05406]
- IL10 (138415970): interleukin 10 [K05443]
- HGF (138438790): hepatocyte growth factor [K05460]
- IL18 (138421144): interleukin 18 [K05482]
- ITGAL (138429402): integrin alpha L [K05718]
- SDC1 (138436683): syndecan 1 [K06257]
- ITGB2 (138436489): integrin beta 2 [K06464]
- 138440178: intercellular adhesion molecule 1 [K06490]
- SELE (138416453): selectin, endothelial cell [K06494]
- CXCL8 (138442165): interleukin 8 [K10030]
- TLR2 (138422149): toll-like receptor 2 [K10159]
- TLR9 (138424471): toll-like receptor 9 [K10161]
- TGFB1 (138418887): transforming growth factor beta-1 [K13375]
- TGFB2 (138415998): transforming growth factor beta-2 [K13376]
- TGFB3 (138443922): transforming growth factor beta-3 [K13377]
- 138414873: C-C motif chemokine 2 [K14624]
- THBS1 (138443491): thrombospondin 1 [K16857]
- 138437799: killer cell lectin-like receptor subfamily A [K23459]
